Complex: Predicted complex EIF6-GZF1-PPAN-ZFP62 and others
Organism: Homo sapiens
Complex Portal accession: CPX-19075

Components:
ZNF16 (Zinc finger protein 16, UniProt P17020)
EIF6 (Eukaryotic translation initiation factor 6, UniProt P56537)
ZNF800 (Zinc finger protein 800, UniProt Q2TB10)
ZFP62 (Zinc finger protein 62 homolog, UniProt Q8NB50)
ZNF48 (Zinc finger protein 48, UniProt Q96MX3)
ZNF184 (Zinc finger protein 184, UniProt Q99676)
GZF1 (GDNF-inducible zinc finger protein 1, UniProt Q9H116)
PPAN (Suppressor of SWI4 1 homolog, UniProt Q9NQ55)

hu.MAP: huMAP3_10445.1
Evidence: machine learning method evidence used in automatic assertion (ECO:0008004)